Organism: Vaccinium macrocarpon
Source: MapMan bin assignment (PLAZA 5.0)

Genes assigned to this bin (1):
- vmacro16038

MapMan bin: Cell wall organisation > cutin and suberin > cuticular lipid formation > very-long-chain fatty acyl omega-hydroxylase (CYP86B)
Identifier: 21.9.1.3
Parent bin: Cell wall organisation > cutin and suberin > cuticular lipid formation
